Pathway: Furfural degradation - Planktomarina temperata
KEGG pathway ptp00365
Organism: Planktomarina temperata (Prokaryotes > Bacteria > Alphaproteobacteria > Planktomarina)
The steps and any description are KEGG's general ones. This genome's genes are matched to them by orthology.
Class: Metabolism > Xenobiotics biodegradation and metabolism

Reactions
* 2-Furoate => 2-Furoyl-CoA. ATP + 2-Furoate + CoA <=> AMP + Diphosphate + 2-Furoyl-CoA (R02986, EC 6.2.1.31). Catalysed by 2-furoate---CoA ligase: RCA23_c12050.
* 2-Furoyl-CoA => S-(5-Hydroxy-2-furoyl)-CoA. 2-Furoyl-CoA + Acceptor + H2O <=> S-(5-Hydroxy-2-furoyl)-CoA + Reduced acceptor (R02987, EC 1.3.99.8). Catalysed by 2-furoyl-CoA dehydrogenase large subunit: RCA23_c12080; 2-furoyl-CoA dehydrogenase FAD binding subunit: RCA23_c12070; 2-furoyl-CoA dehydrogenase 2Fe-2S iron sulfur subunit: RCA23_c12060.
* 2-Oxoglutaryl-CoA => 2-Oxoglutarate. 2-Oxoglutaryl-CoA + H2O <=> 2-Oxoglutarate + CoA (R10210). Catalysed by 2-oxoglutaroyl-CoA hydrolase: RCA23_c12040.
